Organism: Rattus norvegicus (translated from human by orthology)

Regulation collected from pathway and interaction resources:
Signalling regulators without a cited paper, each inhibits [this gene product]: Megf8 [Wang]
A0A0G2JSI8 regulates transcription of [this gene product] [HTRIdb; PMID 20610535]
Zfp263 regulates transcription of [this gene product] [ENCODE-proximal, HOCOMOCO, JASPAR, PAZAR, DoRothEA confidence C; PMID 19887448]

Target: A6JUR8
Identifier: A6JUR8